Organism: Carpinus fangiana
Source: MapMan bin assignment (PLAZA 5.0)

Geranylgeranyltransferase (RGT) complex (4):
Cfa003049, Cfa004598, Cfa014475, Cfa027002

GDP-dissociation inhibitor (2):
Cfa005733 Cfa008537

Displacement factor (GDF) activities (9):
Cfa020562 Cfa011780 Cfa011053 Cfa003597 Cfa006408 Cfa017115 Cfa001260 Cfa017312 Cfa003098

MapMan bin: Vesicle trafficking > post-Golgi trafficking > vesicle tethering > RAB-GTPase membrane association
Identifier: 22.3.4.4
Parent bin: Vesicle trafficking > post-Golgi trafficking > vesicle tethering
Child terms with annotated genes: Vesicle trafficking > post-Golgi trafficking > vesicle tethering > RAB-GTPase membrane association > RAB-GTPase geranylgeranyltransferase (RGT) complex (4); Vesicle trafficking > post-Golgi trafficking > vesicle tethering > RAB-GTPase membrane association > RAB-GTPase GDP-dissociation inhibitor (RAB-GDI) (2); Vesicle trafficking > post-Golgi trafficking > vesicle tethering > RAB-GTPase membrane association > RAB-GDI displacement factor (GDF) activities (9)
